Protein homeostasis > protein quality control > ER Quality Control (ERQC) machinery > BiP chaperone system
Trochodendron aralioides, MapMan bin assignment (PLAZA 5.0)

Identifier: 19.1.1.2
Parent bin: Protein homeostasis > protein quality control > ER Quality Control (ERQC) machinery
Child terms with annotated genes: Protein homeostasis > protein quality control > ER Quality Control (ERQC) machinery > BiP chaperone system > ERdj3B-BiP-SDF2 chaperone complex (10); Protein homeostasis > protein quality control > ER Quality Control (ERQC) machinery > BiP chaperone system > co-chaperone (ERdj3a) (1); Protein homeostasis > protein quality control > ER Quality Control (ERQC) machinery > BiP chaperone system > co-chaperone (P58/ERdj6) (2); Protein homeostasis > protein quality control > ER Quality Control (ERQC) machinery > BiP chaperone system > co-chaperone (ERdj7) (2); Protein homeostasis > protein quality control > ER Quality Control (ERQC) machinery > BiP chaperone system > nucleotide exchange factor (Grp170) (1); Protein homeostasis > protein quality control > ER Quality Control (ERQC) machinery > BiP chaperone system > nucleotide exchange factor (Sil1) (1)

Protein homeostasis > protein quality control > ER Quality Control (ERQC) machinery > BiP chaperone system > ERdj3B-BiP-SDF2 chaperone complex (10):
TAR362G0675, TAR383G0620, TAR624G0677, TAR625G1087, TAR625G1310, TAR626G1353, TAR626G1603, TAR633G2011, TAR636G0861, TAR636G3496

Protein homeostasis > protein quality control > ER Quality Control (ERQC) machinery > BiP chaperone system > co-chaperone (ERdj3a) (1):
- TAR636G3413

Protein homeostasis > protein quality control > ER Quality Control (ERQC) machinery > BiP chaperone system > co-chaperone (P58/ERdj6) (2):
TAR636G2418, TAR623G0402

Protein homeostasis > protein quality control > ER Quality Control (ERQC) machinery > BiP chaperone system > co-chaperone (ERdj7) (2):
- TAR627G0975
- TAR629G3520

Protein homeostasis > protein quality control > ER Quality Control (ERQC) machinery > BiP chaperone system > nucleotide exchange factor (Grp170) (1):
TAR626G1573

Protein homeostasis > protein quality control > ER Quality Control (ERQC) machinery > BiP chaperone system > nucleotide exchange factor (Sil1) (1):
- TAR374G1410
